Organism: Daucus carota
Source: MapMan bin assignment (PLAZA 5.0)

Genes assigned to this bin (5):
DCAR_009656, DCAR_009687, DCAR_015229, DCAR_019910, DCAR_024362

MapMan bin: Solute transport > carrier-mediated transport > CDF superfamily > CDF family > manganese cation transporter (Mn-CDF)
Identifier: 24.2.9.2.2
Parent bin: Solute transport > carrier-mediated transport > CDF superfamily > CDF family
